Organism: Mycolicibacterium alvei. Proteins placed by automatic annotation (unreviewed entries).

Member: thymidylate synthase (EC 2.1.1.45). Genes: thyA (MALV_13300, A0A6N4UQJ9)
  dUMP + (6R)-5,10-methylene-5,6,7,8-tetrahydrofolate = 7,8-dihydrofolate + dTMP [RHEA:12104]
Member: thymidylate synthase (FAD) (EC 2.1.1.148). Genes: thyX (MALV_13150, A0A6N4UMZ9)
  dUMP + (6R)-5,10-methylene-5,6,7,8-tetrahydrofolate + NADPH + H(+) = dTMP + (6S)-5,6,7,8-tetrahydrofolate + NADP(+) [RHEA:29043]

Pathway: dTTP biosynthesis (pyrimidine metabolism) in Mycolicibacterium alvei.
